L-lysine biosynthesis via DAP pathway in Streptomyces griseoluteus

Class: Amino-acid biosynthesis. Proteins placed by automatic annotation (unreviewed entries).

Sub-pathway: (S)-tetrahydrodipicolinate from L-aspartate
Step 1 of 4: aspartate kinase (EC 2.7.2.4). Genes: E5082_13835 (A0A4Z1DKU5)
  L-aspartate + ATP = 4-phospho-L-aspartate + ADP [RHEA:23776]
Step 2 of 4: aspartate-semialdehyde dehydrogenase (EC 1.2.1.11). Genes: asd (E5082_28200, A0A4Z1D2Y7), asd (E5082_13840, A0A4Z1DKE0)
  L-aspartate 4-semialdehyde + phosphate + NADP(+) = 4-phospho-L-aspartate + NADPH + H(+) [RHEA:24284]
Step 3 of 4: 4-hydroxy-tetrahydrodipicolinate synthase (EC 4.3.3.7). Genes: dapA (E5082_08270, A0A4Z1DNG7), dapA (E5082_05405, A0A4Z1DSB8)
  L-aspartate 4-semialdehyde + pyruvate = (2S,4S)-4-hydroxy-2,3,4,5-tetrahydrodipicolinate + H2O + H(+) [RHEA:34171]
Step 4 of 4: 4-hydroxy-tetrahydrodipicolinate reductase (EC 1.17.1.8). Genes: dapB (E5082_05380, A0A4Z1DQR3)
  (S)-2,3,4,5-tetrahydrodipicolinate + NADP(+) + H2O = (2S,4S)-4-hydroxy-2,3,4,5-tetrahydrodipicolinate + NADPH + H(+) [RHEA:35331]
  (S)-2,3,4,5-tetrahydrodipicolinate + NAD(+) + H2O = (2S,4S)-4-hydroxy-2,3,4,5-tetrahydrodipicolinate + NADH + H(+) [RHEA:35323]

Sub-pathway: LL-2,6-diaminopimelate from (S)-tetrahydrodipicolinate (succinylase route)
Step 1 of 3: 2,3,4,5-tetrahydropyridine-2,6-dicarboxylate N-succinyltransferase (EC 2.3.1.117). Genes: dapD (E5082_08210, A0A4Z1DMV6)
  (S)-2,3,4,5-tetrahydrodipicolinate + succinyl-CoA + H2O = (S)-2-succinylamino-6-oxoheptanedioate + CoA [RHEA:17325]

Sub-pathway: DL-2,6-diaminopimelate from LL-2,6-diaminopimelate
Step 1 of 1: diaminopimelate epimerase (EC 5.1.1.7). Genes: dapF (E5082_17400, A0A4Z1DIQ2)
  (2S,6S)-2,6-diaminopimelate = meso-2,6-diaminopimelate [RHEA:15393]

Sub-pathway: L-lysine from DL-2,6-diaminopimelate
Step 1 of 1: diaminopimelate decarboxylase (EC 4.1.1.20). Genes: lysA (E5082_03620, A0A4Z1DPT1), lysA (E5082_04180, A0A4Z1DQW5)
  meso-2,6-diaminopimelate + H(+) = L-lysine + CO2 [RHEA:15101]
